A KEGG organism pathway
Organism: Rubrobacter xylanophilus (Prokaryotes > Bacteria > Actinomycetota > Rubrobacter)
Derived from the reference map by orthology, which does not show that the pathway is active here.

[Reaction sequence 1 (genes listed for only part of it)]
Step 1: GTP => Formamidopyrimidine nucleoside triphosphate. GTP + H2O <=> Formamidopyrimidine nucleoside triphosphate (R00428, EC 3.5.4.16). Catalysed by GTP cyclohydrolase IA: Rxyl_1171.
Step 2: Formamidopyrimidine nucleoside triphosphate => 2,5-Diaminopyrimidine nucleoside triphosphate. Formamidopyrimidine nucleoside triphosphate + H2O <=> 2,5-Diaminopyrimidine nucleoside triphosphate + Formate (R05046, EC 3.5.4.16). Catalysed by GTP cyclohydrolase IA: Rxyl_1171.
Step 3: 2,5-Diaminopyrimidine nucleoside triphosphate <=> 2,5-Diamino-6-(5'-triphosphoryl-3',4'-trihydroxy-2'-oxopentyl)-amino-4-oxopyrimidine (R05048, EC 3.5.4.16). Catalysed by GTP cyclohydrolase IA: Rxyl_1171.
Step 4: 2,5-Diamino-6-(5'-triphosphoryl-3',4'-trihydroxy-2'-oxopentyl)-amino-4-oxopyrimidine => 7,8-Dihydroneopterin 3'-triphosphate. 7,8-Dihydroneopterin 3'-triphosphate + H2O <=> 2,5-Diamino-6-(5'-triphosphoryl-3',4'-trihydroxy-2'-oxopentyl)-amino-4-oxopyrimidine (R04639, EC 3.5.4.16). Catalysed by GTP cyclohydrolase IA: Rxyl_1171.
Step 5: 7,8-Dihydroneopterin 3'-triphosphate => Dihydroneopterin phosphate. Reaction R04638. No gene is listed for this step.
Step 6: Dihydroneopterin phosphate => 7,8-Dihydroneopterin. Reaction R04621. No gene is listed for this step.
* Alternative to steps 5-6: 7,8-Dihydroneopterin 3'-triphosphate => 7,8-Dihydroneopterin. 7,8-Dihydroneopterin 3'-triphosphate + 3 H2O <=> 7,8-Dihydroneopterin + 3 Orthophosphate (R04620, EC 3.1.3.1). Catalysed by alkaline phosphatase D: Rxyl_0308, Rxyl_0310.
Step 7: 7,8-Dihydroneopterin => 6-(Hydroxymethyl)-7,8-dihydropterin. 7,8-Dihydroneopterin <=> Glycolaldehyde + 6-(Hydroxymethyl)-7,8-dihydropterin (R03504, EC 4.1.2.25). Catalysed by 7,8-dihydroneopterin aldolase/epimerase/oxygenase: Rxyl_2579.
Step 8: 6-(Hydroxymethyl)-7,8-dihydropterin => 6-Hydroxymethyl-7,8-dihydropterin diphosphate. ATP + 6-(Hydroxymethyl)-7,8-dihydropterin <=> AMP + 6-Hydroxymethyl-7,8-dihydropterin diphosphate (R03503, EC 2.7.6.3). Catalysed by 2-amino-4-hydroxy-6-hydroxymethyldihydropteridine diphosphokinase: Rxyl_2183.
Step 9: From the product of step 7: 6-(Hydroxymethyl)-7,8-dihydropterin => Dihydropteroate. 6-(Hydroxymethyl)-7,8-dihydropterin + 4-Aminobenzoate <=> Dihydropteroate + H2O (R03066, EC 2.5.1.15). Catalysed by dihydropteroate synthase: Rxyl_2184.
Step 10: From the product of step 8: 6-Hydroxymethyl-7,8-dihydropterin diphosphate => Dihydropteroate. 6-Hydroxymethyl-7,8-dihydropterin diphosphate + 4-Aminobenzoate <=> Diphosphate + Dihydropteroate (R03067, EC 2.5.1.15). Catalysed by dihydropteroate synthase: Rxyl_2184.
Step 11: Dihydropteroate => Dihydrofolate. ATP + Dihydropteroate + L-Glutamate <=> ADP + Orthophosphate + Dihydrofolate (R02237, EC 6.3.2.12, 6.3.2.17). Catalysed by dihydrofolate synthase / folylpolyglutamate synthase: Rxyl_1534.
Step 12: Dihydrofolate <=> Tetrahydrofolate. Reaction R00936 or R00939. No gene is listed for this step.

[Reaction sequence 2 (genes listed for only part of it)]
Step 1: GTP => (8S)-3',8-Cyclo-7,8-dihydroguanosine 5'-triphosphate. GTP + S-Adenosyl-L-methionine + Reduced acceptor <=> (8S)-3',8-Cyclo-7,8-dihydroguanosine 5'-triphosphate + 5'-Deoxyadenosine + L-Methionine + Acceptor (R09394, EC 4.1.99.22). Catalysed by GTP 3',8-cyclase: Rxyl_1019.
Step 2: (8S)-3',8-Cyclo-7,8-dihydroguanosine 5'-triphosphate => Precursor Z. (8S)-3',8-Cyclo-7,8-dihydroguanosine 5'-triphosphate + H2O <=> Precursor Z + Diphosphate (R11372, EC 4.6.1.17). Catalysed by cyclic pyranopterin monophosphate synthase: Rxyl_1981.
Step 3: Precursor Z => Molybdopterin. Reaction R09395. No gene is listed for this step.
Step 4: Molybdopterin => Adenylated molybdopterin. ATP + Molybdopterin <=> Diphosphate + Adenylated molybdopterin (R09726, EC 2.7.7.75). Catalysed by molybdopterin adenylyltransferase: Rxyl_1122.
Step 5: Adenylated molybdopterin => Molybdoenzyme molybdenum cofactor. Adenylated molybdopterin + Molybdate <=> Molybdoenzyme molybdenum cofactor + AMP + H2O (R09735, EC 2.10.1.1). Catalysed by molybdopterin molybdotransferase: Rxyl_2986.

[Further reactions]
* GTP => 2,5-Diamino-6-(5-phospho-D-ribosylamino)pyrimidin-4(3H)-one. GTP + 4 H2O <=> Formate + 2,5-Diamino-6-(5-phospho-D-ribosylamino)pyrimidin-4(3H)-one + 2 Orthophosphate (R00425, EC 3.5.4.25). Catalysed by GTP cyclohydrolase II: Rxyl_1780; 3,4-dihydroxy 2-butanone 4-phosphate synthase / GTP cyclohydrolase II: Rxyl_0381, Rxyl_1366.
* 7,8-Dihydroneopterin 3'-triphosphate => 6-Carboxy-5,6,7,8-tetrahydropterin. 7,8-Dihydroneopterin 3'-triphosphate + H2O <=> 6-Carboxy-5,6,7,8-tetrahydropterin + Acetaldehyde + Triphosphate (R09959, EC 4.1.2.50). Catalysed by 6-pyruvoyltetrahydropterin/6-carboxytetrahydropterin synthase: Rxyl_2576.
* 7,8-Dihydroneopterin 3'-triphosphate => 6-Pyruvoyltetrahydropterin. 7,8-Dihydroneopterin 3'-triphosphate <=> 6-Pyruvoyltetrahydropterin + Triphosphate (R04286, EC 4.2.3.12). Catalysed by 6-pyruvoyltetrahydropterin/6-carboxytetrahydropterin synthase: Rxyl_2576.
* 7,8-Dihydroneopterin => 7,8-Dihydroxanthopterin. 7,8-Dihydroneopterin + Oxygen <=> 7,8-Dihydroxanthopterin + Formate + Glycolaldehyde (R11037, EC 1.13.11.81). Catalysed by 7,8-dihydroneopterin aldolase/epimerase/oxygenase: Rxyl_2579.
* 7,8-Dihydroneopterin <=> 7,8-Dihydromonapterin (R11073, EC 5.1.99.8). Catalysed by 7,8-dihydroneopterin aldolase/epimerase/oxygenase: Rxyl_2579.
* Tetrahydrofolate <=> THF-L-glutamate. ATP + Tetrahydrofolate + L-Glutamate <=> ADP + Orthophosphate + THF-L-glutamate (R00942, EC 6.3.2.17). Catalysed by dihydrofolate synthase / folylpolyglutamate synthase: Rxyl_1534.
* 4a-Hydroxytetrahydrobiopterin => Dihydrobiopterin. 4a-Hydroxytetrahydrobiopterin <=> Dihydrobiopterin + H2O (R04734, EC 4.2.1.96). Catalysed by 4a-hydroxytetrahydrobiopterin dehydratase: Rxyl_2043.
* Molybdoenzyme molybdenum cofactor => Guanylyl molybdenum cofactor. Molybdoenzyme molybdenum cofactor + GTP <=> Guanylyl molybdenum cofactor + Diphosphate (R11581, EC 2.7.7.77). Catalysed by molybdenum cofactor guanylyltransferase: Rxyl_1255.
* Chorismate => 4-Amino-4-deoxychorismate. Chorismate + L-Glutamine <=> 4-Amino-4-deoxychorismate + L-Glutamate (R01716, EC 2.6.1.85). Catalysed by para-aminobenzoate synthetase component I: Rxyl_0761.
* THF-polyglutamate <=> THF-polyglutamate. ATP + THF-polyglutamate(n) + L-Glutamate <=> ADP + Orthophosphate + THF-polyglutamate(n+1) (R04241, EC 6.3.2.17). Catalysed by dihydrofolate synthase / folylpolyglutamate synthase: Rxyl_1534.

This pathway is Folate biosynthesis - Rubrobacter xylanophilus.
KEGG pathway rxy00790
Class: Metabolism > Metabolism of cofactors and vitamins
